Folate biosynthesis in unclassified Clostridiales 2 (metagenomic species pangenome msp_1179)
Subsystem of Gut microbiome atlas model msp_1179, a genome-scale metabolic model of unclassified Clostridiales 2 (metagenomic species pangenome msp_1179). It holds 7 reactions.
The model file names no subsystems; reactions are grouped by the subsystem or pathway that their identifiers have in BiGG, VMH, KEGG or MetaCyc, so a group may be only a fragment of its pathway.

1. GTP 7,8-8,9-dihydrolase (rxn00302), EC 3.5.4.16
   H2O + GTP -> Formamidopyrimidine nucleoside triphosphate  (cytosol)

2. Formamidopyrimidine nucleoside triphosphate 7,8-8,9-dihydrolase (rxn03419), EC 3.5.4.16
   H2O + Formamidopyrimidine nucleoside triphosphate <-> Formate + H+ + 2,5-Diaminopyrimidine nucleoside triphosphate  (cytosol)

3. GTP 7,8-8,9-dihydrolase (rxn03421), EC 3.5.4.16, 6.-.-.-
   2,5-Diaminopyrimidine nucleoside triphosphate <-> 2,5-Diamino-6-(5'-triphosphoryl-3',4'-trihydroxy-2'-oxopentyl)- amino-4-oxopyrimidine  (cytosol)

4. 2-Amino-4-hydroxy-6-(erythro-1,2,3-trihydroxypropyl) (rxn03174), EC 3.5.4.16
   2,5-Diamino-6-(5'-triphosphoryl-3',4'-trihydroxy-2'-oxopentyl)- amino-4-oxopyrimidine -> H2O + 7,8-Dihydroneopterin 3'-triphosphate  (cytosol)

5. Tetrahydrofolate:L-glutamate gamma-ligase (ADP-forming) (rxn00689), EC 6.3.2.17
   ATP + L-Glutamate + Tetrahydrofolate -> ADP + Phosphate + H+ + THF-L-glutamate  (cytosol)

6. 7,8-dihydropteroate:L-glutamate ligase (ADP-forming) (rxn01603), EC 6.3.2.12, 6.3.2.17
   ATP + L-Glutamate + Dihydropteroate -> ADP + Phosphate + H+ + Dihydrofolate  (cytosol)

7. 2-Amino-4-hydroxy-6-(D-erythro-1,2,3-trihydroxypropyl)-7,8- (rxn02504), EC 4.1.2.25
   Dihydroneopterin <-> Glycolaldehyde + 6-hydroxymethyl dihydropterin  (cytosol)